A KEGG organism pathway
Organism: Sulfurospirillum sp. 1612 (Prokaryotes > Bacteria > Campylobacterota > Sulfurospirillum)
Derived from the reference map by orthology, which does not show that the pathway is active here.
Only part of this genome's gene assignments is listed here.

## Genes
* flgB (SFB89_08775): flagellar basal-body rod protein FlgB [K02387]
* flgC (SFB89_08770): flagellar basal-body rod protein FlgC [K02388]
* SFB89_11910: FlgD immunoglobulin-like domain containing protein [K02389]
* flgG (SFB89_06820): flagellar basal-body rod protein FlgG [K02392]
* flgH (SFB89_05265): flagellar L-ring protein FlgH [K02393]
* flgK (SFB89_07005): flagellar hook-associated protein 1 [K02396]
* flhA (SFB89_05215): flagellar biosynthesis protein FlhA [K02400]
* flhB (SFB89_02130): flagellar biosynthesis protein FlhB [K02401]
* SFB89_02315: RNA polymerase sigma factor FliA [K02405]
* fliD (SFB89_07080): flagellar hook-associated protein 2 [K02407]
* fliE (SFB89_08765): flagellar hook-basal body complex protein FliE [K02408]
* fliF (SFB89_01950): flagellar M-ring protein FliF [K02409]
* fliG (SFB89_01955): flagellar motor switch protein FliG [K02410]
* fliH (SFB89_01960): flagellar assembly protein FliH [K02411]
* fliI (SFB89_00465): flagellum-specific ATP synthase [K02412; EC 7.4.2.8]
* fliM (SFB89_02320): flagellar motor switch protein FliM [K02416]
* fliP (SFB89_06905): flagellar biosynthesis protein FliP [K02419]
* fliQ (SFB89_11680): flagellar biosynthesis protein FliQ [K02420]
* fliR (SFB89_09755): flagellar biosynthesis protein FliR [K02421]
* fliS (SFB89_07085): flagellar secretion chaperone FliS [K02422]
* SFB89_06915: MotA/TolQ/ExbB proton channel family protein [K02556]
* rpoD (SFB89_06830): RNA polymerase primary sigma factor [K03086]
* SFB89_05365: RNA polymerase factor sigma-54 [K03092]

This pathway is Flagellar assembly - Sulfurospirillum sp. 1612.
KEGG pathway sulu02040
Class: Cellular Processes > Cell motility
